Amino acid metabolism > degradation > branched-chain amino acid > acyl-CoA dehydrogenase oxidation
Setaria viridis, MapMan bin assignment (PLAZA 5.0)

Identifier: 4.2.7.8
Parent bin: Amino acid metabolism > degradation > branched-chain amino acid
Child terms with annotated genes: Amino acid metabolism > degradation > branched-chain amino acid > acyl-CoA dehydrogenase oxidation > ETF electron transfer flavoprotein heterodimer (2); Amino acid metabolism > degradation > branched-chain amino acid > acyl-CoA dehydrogenase oxidation > electron transfer flavoprotein-ubiquinone oxidoreductase (ETF-QO) (1)

Amino acid metabolism > degradation > branched-chain amino acid > acyl-CoA dehydrogenase oxidation > ETF electron transfer flavoprotein heterodimer (2):
LOC117840535, LOC117865614

Amino acid metabolism > degradation > branched-chain amino acid > acyl-CoA dehydrogenase oxidation > electron transfer flavoprotein-ubiquinone oxidoreductase (ETF-QO) (1):
LOC117838782
